One subsystem of EMBL GEMs Gorillibacterium massiliense G5, a genome-scale metabolic model of Gorillibacterium massiliense G5: 3 reactions and 2 genes.
The model file names no subsystems; reactions are grouped by the subsystem or pathway that their identifiers have in BiGG, VMH, KEGG or MetaCyc, so a group may be only a fragment of its pathway.

1. Fatty acid  CoA ligase  hexadecanoate, EC 6.2.1.3
   ATP + CoA + Hexadecanoate (n-C16:0) → AMP + Palmitoyl-CoA (n-C16:0CoA) + Diphosphate  (cytosol)
   Genes: WP_040950993.1 or WP_040952732.1

2. Fatty acid  CoA ligase  hexadecenoate
   ATP + CoA + Hexadecenoate (n-C16:1) → AMP + Hexadecenoyl-CoA (n-C16:1CoA) + Diphosphate  (cytosol)
   Genes: WP_040950993.1 or WP_040952732.1

3. Fatty acid  CoA ligase  octadecenoate
   ATP + CoA + Octadecenoate (n-C18:1) → AMP + Octadecenoyl-CoA (n-C18:1CoA) + Diphosphate  (cytosol)
   Genes: WP_040950993.1 or WP_040952732.1

Genes: WP_040950993.1, WP_040952732.1

Subsystem: Fatty acid activation